Asparagine biosynthesis in Halobacteroides halobius DSM 5150

Genome GCF_000328625.1 (Clostridia); 1 of 2 orthologous groups present.

- AsnB, Asparagine synthetase B (glutamine-hydrolyzing) (COG0367; EC 6.3.5.4): HALHA_RS03970 (WP_015326506.1, 614 aa)
  L-aspartate + L-glutamine + ATP + H2O = L-asparagine + L-glutamate + AMP + diphosphate + H(+)
Not found in this genome: AsnA (COG2502)
